spermidine biosynthesis I

Organism: Zea mays Oh7B
Source: MaizeGDB_E2P2_Oh7B E2P2 pathway table (computationally predicted pathway/genome database)

Identifier: BSUBPOLYAMSYN-PWY
Synonyms: arginine degradation to spermidine; spermidine biosynthesis
Pathway class: Spermidine Biosynthesis
Part of: superpathway of polyamine biosynthesis II
Linked pathways: putrescine -> putrescine biosynthesis I -> putrescine biosynthesis III; S-adenosyl-L-methionine -> S-adenosyl-L-methionine biosynthesis
Evidence in the reference record: experimental

Summary (from the reference record of this pathway):
General Information: The polyamines (the most common of which are putrescine, spermidine and spermine) are a group of positively charged organic polycations that are involved in many biological processes, including binding to nucleic acids, stabilizing membranes, and stimulating several enzymes. In plants, polyamines have been involved in senescence and morphogenesis [PMID 11537482]. Their specific molecular functions in vivo are however not yet fully understood. putrescine and spermidine are found in all life forms, and spermine is found mostly in eukaryotes. spermidine is formed by the addition of a propylamine moiety to putrescine, catalyzed by an aminopropyltransferase termed spermidine synthase. The propylamine group is transferred from S-adenosyl 3-(methylthio)propylamine, which is produced by the action of the pyruvoyl-containing enzyme adenosylmethionine decarboxylase. The other product of the aminopropyltransferase reaction is S-methyl-5'-thioadenosine (MTA), which is recycled back to L-methionine.

Reactions in order:
1. S-adenosyl-L-methionine + H+ => S-adenosyl 3-(methylsulfanyl)propylamine + CO2 (EC 4.1.1.50; SAMDECARB-RXN)
   enzyme: adenosylmethionine decarboxylase, encoded by Zm00038ab080220, Zm00038ab187100, Zm00038ab320830, Zm00038ab320850, Zm00038ab320860, Zm00038ab320880, Zm00038ab436530
2. putrescine + S-adenosyl 3-(methylsulfanyl)propylamine => H+ + spermidine + S-methyl-5'-thioadenosine (EC 2.5.1.16; SPERMIDINESYN-RXN)
   enzyme: spermidine synthase, encoded by Zm00038ab042780, Zm00038ab097150, Zm00038ab129040, Zm00038ab207640, Zm00038ab234610, Zm00038ab312480

Genes (13): Zm00038ab080220, Zm00038ab187100, Zm00038ab320830, Zm00038ab320850, Zm00038ab320860, Zm00038ab320880, Zm00038ab436530, Zm00038ab042780, Zm00038ab097150, Zm00038ab129040, Zm00038ab207640, Zm00038ab234610, Zm00038ab312480
